Carbohydrate metabolism > starch metabolism > biosynthesis > starch synthase activities > granule-bound starch (amylose) synthase
Triticum turgidum, MapMan bin assignment (PLAZA 5.0)

Identifier: 3.2.2.4.6
Parent bin: Carbohydrate metabolism > starch metabolism > biosynthesis > starch synthase activities

Genes assigned to this bin (2):
- TRITD2Bv1G184590
- waxy
